Pathway: Lysine biosynthesis - Halobacillus salinarum
KEGG pathway hsan00300
Organism: Halobacillus salinarum (Prokaryotes > Bacteria > Bacilli > Halobacillus)
The steps and any description are KEGG's general ones. This genome's genes are matched to them by orthology.
Only part of this genome's gene assignments is listed here.
Class: Metabolism > Amino acid metabolism

## Lysine biosynthesis, acetyl-DAP pathway, aspartate => lysine (module M00525, complete in this genome)
1) L-Aspartate => 4-Phospho-L-aspartate. ATP + L-Aspartate <=> ADP + 4-Phospho-L-aspartate (R00480, EC 2.7.2.4). Catalysed by aspartate kinase: MUN89_11320, dapG (MUN89_13720).
2) 4-Phospho-L-aspartate => L-Aspartate 4-semialdehyde. L-Aspartate 4-semialdehyde + Orthophosphate + NADP+ <=> 4-Phospho-L-aspartate + NADPH + H+ (R02291, EC 1.2.1.11). Catalysed by aspartate-semialdehyde dehydrogenase: asd (MUN89_13725).
3) L-Aspartate 4-semialdehyde => (2S,4S)-4-Hydroxy-2,3,4,5-tetrahydrodipicolinate. L-Aspartate 4-semialdehyde + Pyruvate <=> (2S,4S)-4-Hydroxy-2,3,4,5-tetrahydrodipicolinate + H2O (R10147, EC 4.3.3.7). Catalysed by 4-hydroxy-tetrahydrodipicolinate synthase: hpaI (MUN89_08245), dapA (MUN89_13715).
4) (2S,4S)-4-Hydroxy-2,3,4,5-tetrahydrodipicolinate => 2,3,4,5-Tetrahydrodipicolinate. 2,3,4,5-Tetrahydrodipicolinate + NAD+ + H2O <=> (2S,4S)-4-Hydroxy-2,3,4,5-tetrahydrodipicolinate + NADH + H+ (R04198, EC 1.17.1.8). Catalysed by 4-hydroxy-tetrahydrodipicolinate reductase: dapB (MUN89_12190). Alternatively: 2,3,4,5-Tetrahydrodipicolinate + NADP+ + H2O <=> (2S,4S)-4-Hydroxy-2,3,4,5-tetrahydrodipicolinate + NADPH + H+ (R04199, EC 1.17.1.8). Catalysed by 4-hydroxy-tetrahydrodipicolinate reductase: dapB.
5) 2,3,4,5-Tetrahydrodipicolinate => N-Acetyl-L-2-amino-6-oxopimelate. 2,3,4,5-Tetrahydrodipicolinate + Acetyl-CoA + H2O <=> N-Acetyl-L-2-amino-6-oxopimelate + CoA (R04364, EC 2.3.1.89). Catalysed by tetrahydrodipicolinate N-acetyltransferase: dapD (MUN89_14930).
6) N-Acetyl-L-2-amino-6-oxopimelate => N6-Acetyl-LL-2,6-diaminoheptanedioate. Reaction R04467.
7) N6-Acetyl-LL-2,6-diaminoheptanedioate <=> LL-2,6-Diaminoheptanedioate. N6-Acetyl-LL-2,6-diaminoheptanedioate + H2O <=> Acetate + LL-2,6-Diaminoheptanedioate (R02733, EC 3.5.1.47). Catalysed by N-acetyldiaminopimelate deacetylase: MUN89_14925.
8) LL-2,6-Diaminoheptanedioate <=> meso-2,6-Diaminoheptanedioate (R02735, EC 5.1.1.7). Catalysed by diaminopimelate epimerase: dapF (MUN89_15355).
9) meso-2,6-Diaminoheptanedioate => L-Lysine. meso-2,6-Diaminoheptanedioate <=> L-Lysine + CO2 (R00451, EC 4.1.1.20). Catalysed by diaminopimelate decarboxylase: lysA (MUN89_11780).

## Lysine biosynthesis, succinyl-DAP pathway, aspartate => lysine (module M00016, partly present)
1) L-Aspartate => 4-Phospho-L-aspartate. Reaction R00480 (MUN89_11320, dapG), as in step 1 of module M00525.
2) 4-Phospho-L-aspartate => L-Aspartate 4-semialdehyde. Reaction R02291 (asd), as in step 2 of module M00525.
3) L-Aspartate 4-semialdehyde => (2S,4S)-4-Hydroxy-2,3,4,5-tetrahydrodipicolinate. Reaction R10147 (hpaI, dapA), as in step 3 of module M00525.
4) (2S,4S)-4-Hydroxy-2,3,4,5-tetrahydrodipicolinate => 2,3,4,5-Tetrahydrodipicolinate. Reaction R04198 (dapB), as in step 4 of module M00525. Alternatively: Reaction R04199 (dapB), as in step 4 of module M00525.
5) 2,3,4,5-Tetrahydrodipicolinate => N-Succinyl-2-L-amino-6-oxoheptanedioate. Reaction R04365.
6) N-Succinyl-2-L-amino-6-oxoheptanedioate <=> N-Succinyl-LL-2,6-diaminoheptanedioate. N-Succinyl-LL-2,6-diaminoheptanedioate + 2-Oxoglutarate <=> N-Succinyl-2-L-amino-6-oxoheptanedioate + L-Glutamate (R04475, EC 2.6.1.17). Catalysed by acetylornithine/N-succinyldiaminopimelate aminotransferase: MUN89_04085.
7) N-Succinyl-LL-2,6-diaminoheptanedioate => LL-2,6-Diaminoheptanedioate. N-Succinyl-LL-2,6-diaminoheptanedioate + H2O <=> Succinate + LL-2,6-Diaminoheptanedioate (R02734, EC 3.5.1.18). Catalysed by succinyl-diaminopimelate desuccinylase: pepV (MUN89_09400).
8) LL-2,6-Diaminoheptanedioate <=> meso-2,6-Diaminoheptanedioate. Reaction R02735 (dapF), as in step 8 of module M00525.
9) meso-2,6-Diaminoheptanedioate => L-Lysine. Reaction R00451 (lysA), as in step 9 of module M00525.

## Further reactions
- meso-2,6-Diaminoheptanedioate => UDP-N-acetylmuramoyl-L-alanyl-gamma-D-glutamyl-meso-2,6-diaminopimelate. ATP + UDP-N-acetylmuramoyl-L-alanyl-D-glutamate + meso-2,6-Diaminoheptanedioate <=> ADP + Orthophosphate + UDP-N-acetylmuramoyl-L-alanyl-gamma-D-glutamyl-meso-2,6-diaminopimelate (R02788, EC 6.3.2.13). Catalysed by UDP-N-acetylmuramoyl-L-alanyl-D-glutamate--2,6-diaminopimelate ligase: MUN89_00565, MUN89_14460.
- UDP-N-acetylmuramoyl-L-alanyl-gamma-D-glutamyl-meso-2,6-diaminopimelate => UDP-N-acetylmuramoyl-L-alanyl-D-glutamyl-6-carboxy-L-lysyl-D-alanyl-D-alanine. ATP + UDP-N-acetylmuramoyl-L-alanyl-gamma-D-glutamyl-meso-2,6-diaminopimelate + D-Alanyl-D-alanine <=> ADP + Orthophosphate + UDP-N-acetylmuramoyl-L-alanyl-D-glutamyl-6-carboxy-L-lysyl-D-alanyl-D-alanine (R04617, EC 6.3.2.10). Catalysed by UDP-N-acetylmuramoyl-tripeptide--D-alanyl-D-alanine ligase: MUN89_14455.
- L-Homoserine <=> L-Aspartate 4-semialdehyde. L-Homoserine + NAD+ <=> L-Aspartate 4-semialdehyde + NADH + H+ (R01773, EC 1.1.1.3). Catalysed by homoserine dehydrogenase: MUN89_03905, MUN89_04495, MUN89_07000.
- L-Homoserine <=> L-Aspartate 4-semialdehyde. L-Homoserine + NADP+ <=> L-Aspartate 4-semialdehyde + NADPH + H+ (R01775, EC 1.1.1.3). Catalysed by homoserine dehydrogenase: MUN89_03905, MUN89_04495, MUN89_07000.

## Modules complete in this genome
- Lysine biosynthesis, acetyl-DAP pathway, aspartate => lysine (M00525)
